myo-inositol biosynthesis

Organism: Tarenaya hassleriana
Source: SpiderflowerCyc enzyme list, placed on PMN pathways by enzyme name (computationally predicted pathway/genome database)

Identifier: PWY-2301
Pathway class: Cyclitol Biosynthesis
Evidence in the reference record: computational

Summary (from the reference record of this pathway):
Inositol is the generic name for 1,2,3,4,5,6-cyclohexanehexol. Epimerization of the six hydroxyl groups results in nine stereoisomers. myo-Inositol is the physiologically most common tereoisomer and is abundantly (but not universally) distributed throughout much of the biological system. myo-Inositol is an essential polyol in eukaryotes, where its phospholipid derivative phosphatidylinositol (PI) is an important constituent of phospholipid membranes. PI is also cleaved by phospholipase C to generate inositol phosphate (IP) and diacyglycerol, both of which are central cell signalling molecules. In prokaryotes inositol is not as widely spread as in eukaryotes. While it is commonly found in archaebacteria, where its derivatives serve an important role in osmotic protection at high temperatures [PMID 12220406], it is absent (or present in very low amounts) from most eubacteria, with the exception of the Actinomycetales group, which includes the streptomycetes, corynebacteria and mycobacteria. In these organisms a phosphorylated inositol is an intermediate in the synthesis of a major thiol called mycothiol [PMID 11544359]. Mycothiol is important in maintaining the redox balance in the cell, in protection from oxidative stress, and in cysteine storage. In addition, the corynebacteria and mycobacteria produce several cell wall lipoglycans from PI. In these compounds the lipid moieties which are attached to the PI act as anchors in the cell envelope. PI-containing molecules have been shown to be essential for growth of the fast-growing species Mycobacterium smegmatis, as mutants lacking PI synthase are not viable [PMID 10889206]. In most other eubacteria inositol compounds (small soluble molecules or lipids) are undetected or represent very minor components. Earlier work found that various strains of Escherichia coli, Salmonella enterica enterica serovar Typhimurium and Pseudomonas sp. did not contain any PI [PMID 4552305, 844323]. Later work discovered readily measurable amounts of PI and PI synthase in Pseudomonas syringae, Pantoea agglomerans, and Ice+ strains of Escherichia coli (these are strains that promote ice-nucleation) [PMID 1848220]. However, phosphatidylinositol in these Escherichia coli strains represents less than 0.01% of total phospholipid in the cells [PMID 1848220]. In all myo-inositol-producing organisms studied to date myo-inositol is produced via dephosphorylation of L-myo-inositol 1-phosphate, which is generated from glucose 6-phosphate in a rate-limiting step by L-myo-inositol 1-phosphate synthase (MIPS).

Reactions in order:
1. D-glucopyranose 6-phosphate => 1D-myo-inositol 3-monophosphate (EC 5.5.1.4; MYO-INOSITOL-1-PHOSPHATE-SYNTHASE-RXN)
   enzyme: inositol-3-phosphate synthase, encoded by LOC104824868, LOC104804161, LOC104807701
2. 1D-myo-inositol 3-monophosphate + H2O => myo-inositol + phosphate (EC 3.1.3.25; MYO-INOSITOL-1OR-4-MONOPHOSPHATASE-RXN)
   no enzyme is linked to this step in the database

Genes (3): LOC104824868, LOC104804161, LOC104807701
